AMP biosynthesis via salvage pathway in Weissella kandleri

Class: Purine metabolism. Proteins placed by automatic annotation (unreviewed entries).

Sub-pathway: AMP from ADP
Step 1 of 1: adenylate kinase (EC 2.7.4.3). Genes: adk (IV73_GL000490, A0A0R2JDC5)
  AMP + ATP = 2 ADP [RHEA:12973]

Sub-pathway: AMP from adenine
Step 1 of 1: adenine phosphoribosyltransferase (EC 2.4.2.7). Genes: apt (IV73_GL000895, A0A0R2JCS8)
  AMP + diphosphate = 5-phospho-alpha-D-ribose 1-diphosphate + adenine [RHEA:16609]
